Organism: Triticum dicoccoides
Source: MapMan bin assignment (PLAZA 5.0)

Genes assigned to this bin (1):
- LOC119365980 (glutamine synthetase leaf isozyme, chloroplastic-like)

MapMan bin: Nutrient uptake > nitrogen assimilation > ammonium assimilation > glutamine synthetase activities > plastidial glutamine synthetase (GLN2)
Identifier: 25.1.4.1.2
Parent bin: Nutrient uptake > nitrogen assimilation > ammonium assimilation > glutamine synthetase activities
